Glycolysis in Propionivibrio dicarboxylicus

Class: Carbohydrate degradation. Proteins placed by automatic annotation (unreviewed entries).

Sub-pathway: D-glyceraldehyde 3-phosphate and glycerone phosphate from D-glucose
Step 2 of 4: glucose-6-phosphate isomerase (EC 5.3.1.9). Genes: pgi (SAMN05660652_03852, A0A1G8MIL4)
  alpha-D-glucose 6-phosphate = beta-D-fructose 6-phosphate [RHEA:11816]
Step 3 of 4: diphosphate--fructose-6-phosphate 1-phosphotransferase (EC 2.7.1.90). Genes: SAMN05660652_00370 (A0A1G7W0D7)
  beta-D-fructose 6-phosphate + diphosphate = beta-D-fructose 1,6-bisphosphate + phosphate + H(+) [RHEA:13613]
Step 3 of 4: 6-phosphofructokinase (EC 2.7.1.11); diphosphate--fructose-6-phosphate 1-phosphotransferase (EC 2.7.1.90). Genes: SAMN05660652_00706 (A0A1G7X3F0)
  beta-D-fructose 6-phosphate + ATP = beta-D-fructose 1,6-bisphosphate + ADP + H(+) [RHEA:16109]
  beta-D-fructose 6-phosphate + diphosphate = beta-D-fructose 1,6-bisphosphate + phosphate + H(+) [RHEA:13613]
Step 4 of 4: fructose-bisphosphate aldolase (EC 4.1.2.13). Genes: SAMN05660652_01049 (A0A1G7Z225), SAMN05660652_02666 (A0A1G8GX62), SAMN05660652_03857 (A0A1G8MJ90)
  beta-D-fructose 1,6-bisphosphate = D-glyceraldehyde 3-phosphate + dihydroxyacetone phosphate [RHEA:14729]

Sub-pathway: D-glyceraldehyde 3-phosphate from glycerone phosphate
Step 1 of 1: triose-phosphate isomerase (EC 5.3.1.1). Genes: tpiA (SAMN05660652_02487, A0A1G8G7B8), SAMN05660652_03662 (A0A1G8LPW2)
  D-glyceraldehyde 3-phosphate = dihydroxyacetone phosphate [RHEA:18585]

Sub-pathway: pyruvate from D-glyceraldehyde 3-phosphate
Step 2 of 5: phosphoglycerate kinase (EC 2.7.2.3). Genes: pgk (SAMN05660652_03854, A0A1G8MJ00)
  (2R)-3-phosphoglycerate + ATP = (2R)-3-phospho-glyceroyl phosphate + ADP [RHEA:14801]
Step 3 of 5: phosphoglycerate mutase (2,3-diphosphoglycerate-dependent) (EC 5.4.2.11); phosphoglycerate mutase (2,3-diphosphoglycerate-independent) (EC 5.4.2.12). Genes: SAMN05660652_03026 (A0A1G8IMC8)
  (2R)-2-phosphoglycerate = (2R)-3-phosphoglycerate [RHEA:15901]
Step 4 of 5: phosphopyruvate hydratase (EC 4.2.1.11). Genes: eno (SAMN05660652_01767, A0A1G8CWU0), eno (SAMN05660652_02027, A0A1G8E4P9)
  (2R)-2-phosphoglycerate = phosphoenolpyruvate + H2O [RHEA:10164]
Step 5 of 5: pyruvate kinase (EC 2.7.1.40). Genes: SAMN05660652_03856 (A0A1G8MIQ6)
  pyruvate + ATP = phosphoenolpyruvate + ADP + H(+) [RHEA:18157]
